Organism: Tahibacter aquaticus. Proteins placed by automatic annotation (unreviewed entries).

Sub-pathway: menaquinol from 1,4-dihydroxy-2-naphthoate
Step 2 of 2: demethylmenaquinone methyltransferase (EC 2.1.1.163); 2-methoxy-6-polyprenyl-1,4-benzoquinol methylase (EC 2.1.1.201). Genes: ubiE (DFR29_111221, A0A4R6YT65)
  a 2-demethylmenaquinol + S-adenosyl-L-methionine = a menaquinol + S-adenosyl-L-homocysteine + H(+) [RHEA:42640]
  a 2-methoxy-6-(all-trans-polyprenyl)benzene-1,4-diol + S-adenosyl-L-methionine = a 5-methoxy-2-methyl-3-(all-trans-polyprenyl)benzene-1,4-diol + S-adenosyl-L-homocysteine + H(+) [RHEA:28286]

Not placed at a step:
Other members. Genes: DFR29_109118 (A0A4R6YUN3)

Pathway: menaquinone biosynthesis (quinol/quinone metabolism) in Tahibacter aquaticus.
